LOC107804908 targets (part 2 of 2)
Nicotiana tabacum, PlantRegMap

Genes with the motif in their promoter, continued:
LOC107805340, LOC107797118, LOC107829514, LOC107799562, LOC107814800, LOC107777002, LOC107823892, LOC107826853, LOC107805298, LOC107782435, LOC107805027, LOC107780457, LOC107827769, LOC107798977, LOC107765928, LOC107780933, LOC107822704, LOC107807238, LOC107771357, LOC107774560, LOC107761455, LOC107782013, LOC107805966, LOC107777528, LOC107787510,
LOC107820049, LOC107765160, LOC107804034, LOC107774040, LOC107802077, LOC107821920, LOC107796859, LOC107765814, LOC107781335, LOC107784226, LOC107820193, LOC107780888, LOC107791084, LOC107783446, LOC107796636, LOC107790851, LOC107816611, LOC107785462, LOC107818546, LOC107799071, LOC107768063, LOC107800523, LOC107778964, LOC107819861, LOC107817820,
LOC107768737, LOC107830101, LOC107789381, LOC107809900, LOC107821665, LOC107831927, LOC107795150, LOC107817703, LOC107774400, LOC107808558, LOC107761207, LOC107810989, LOC107800909, LOC107768874, LOC107812375, LOC107803169, LOC107827833, LOC107813837, LOC107809849, LOC107817737, LOC107763424, LOC107819191, LOC107774020, LOC107815961, LOC107777524,
LOC107818877, LOC107797692, LOC107796298, LOC107767747, trnQ(uug), LOC107813460, LOC107777446, LOC107816866, LOC107759175, LOC107763135, LOC107762475, LOC107789215, LOC107828535, LOC107817049, LOC107828857, LOC107832482, LOC107832135, LOC107774981, LOC107794842, LOC107761278, LOC107763678, LOC107794220, LOC107759408, LOC107817596, LOC107767909,
LOC107824864, LOC107793266, LOC107798330, LOC107813342, LOC107822684, LOC107822300, LOC107775756, LOC107790463, LOC107821621, LOC107823065, LOC107826409, LOC107802723, LOC107773335, LOC107776664, LOC107819109, LOC107832001, LOC107781168, LOC107778471, LOC107781418, LOC107828948, LOC107787327, LOC107789598, LOC107764398, LOC107804021, LOC107788388,
LOC107791555, LOC107785566, LOC107788909, LOC107782289, LOC107772623, LOC107766354, LOC107786959, LOC107768606, LOC107781047, orf121b, LOC107809023, LOC107829069, LOC107811387, LOC107779219, LOC107794991, LOC107804310, LOC107770980, LOC107823903, LOC107796751, LOC107767046, LOC107812450, LOC107793162, LOC107824880, LOC107797315, NitaCr110,
LOC107812328, LOC107784009, LOC107769046, LOC107787033, LOC107771232, LOC107778945, LOC107776205, LOC107802514, LOC107830469, TRNAA-AGC, LOC107830316, LOC107793504, LOC107822738, LOC107820164, LOC107822034, LOC107814079, LOC107783374, LOC107786674, LOC107819479, LOC107806844, LOC107794371, LOC107793639, LOC107770525, LOC107825136, LOC107779850,
LOC107828569, LOC107762722, LOC107768058, LOC107812821, LOC107832401, LOC107827962, LOC107831573, LOC107771059, LOC107781151, LOC107761665, LOC107825983, LOC107804704, LOC107759825, LOC107794636, LOC107781137, LOC107813970, LOC107815595, LOC107765750, LOC107760734, LOC107822634, LOC107764796, LOC107828155, LOC107760667, LOC107778566, LOC107792388,
TRNAK-CUU, LOC107794399, LOC107783543, LOC107796267, LOC107821312, LOC107785109, LOC107802668, LOC107772239, LOC107793210, LOC107795385, LOC107764820, LOC107798500, LOC107790814, LOC107799375, LOC107780674, LOC107774894, LOC107817774, LOC107761324, LOC107811165, LOC107815211, LOC107782768, LOC107769253, LOC107830915, LOC107768531, LOC107801714,
LOC107778146, LOC107816639, LOC107761699, LOC107796683, LOC107786983, LOC107764020, LOC107809111, LOC107769102, LOC107794536, LOC107761530, LOC107781674, LOC107776792, LOC107786035, LOC107806952, LOC107778697, LOC107799397, LOC107820681, LOC107805365, LOC107801765, LOC107813013, LOC107773566, LOC107766402, LOC107828516, LOC107792553, LOC107784080,
LOC107800609, LOC107772033, LOC107791419, LOC107804027, LOC107804146, LOC107817156, LOC107766260, LOC107795560, LOC107822373, LOC107791298, LOC107818771, LOC107829307, LOC107830228, LOC107810858, LOC107819484, LOC107820732, LOC107790721, LOC107770235, LOC107783309, LOC107777878, LOC107784486, LOC107815331, LOC107821028, LOC107810557, LOC107791405,
LOC107816275, LOC107818030, LOC107799624, LOC107813644, LOC107782486, LOC107765638, LOC107764647, LOC107790726, LOC107783266, LOC107787581, LOC107814877, LOC107828936, LOC107775707, LOC107816834, LOC107764909, LOC107825743, LOC107787812, LOC107787985, LOC107767556, LOC107831570, LOC107762966, LOC107782805, LOC107783839, LOC107812468, LOC107805805,
LOC107821752, LOC107768167, LOC107777800, LOC107769353, LOC107792029, LOC107785125, LOC107787655, LOC107770913, LOC107829911, LOC107777731, LOC107766026, LOC107781459, LOC107807270, LOC107830769, LOC107812335, LOC107804674, LOC107782890, LOC107782521, LOC107782742, LOC107790167, LOC107761978, LOC107810219, LOC107798386, LOC107819841, LOC107812355,
LOC107788180, LOC107788179, LOC107794792, LOC107780345, LOC107792246, LOC107793175, LOC107813389, LOC107822705, LOC107828766, LOC107791680, LOC107813713, LOC107801056, LOC107772045, LOC107808231, LOC107829954, LOC107823949, LOC107827511, LOC107793340, LOC107804755, LOC107789403, LOC107789253, LOC107795065, TRNAK-UUU, LOC107814008, LOC107794313,
LOC107829365, LOC107830400, LOC107779945, LOC107823837, LOC107772604, LOC107771027, LOC107831313, LOC107786706, LOC107786805, LOC107794551, LOC107807413, LOC107784678, LOC107784717, LOC107764113, LOC107822205, LOC107814947, LOC107827970, LOC107819068, LOC107828511, LOC107795549, LOC107781436, LOC107794798, LOC107759279, LOC107792582, LOC107798118,
LOC107792111, LOC107766235, LOC107794250, LOC107831826, LOC107813763, LOC107824768, LOC107776404, LOC107781286, LOC107791864, LOC107809048, LOC107786476, LOC107776242, LOC107817431, LOC107770933, LOC107775157, LOC107776130, LOC107818437, LOC107820046, LOC107777897, LOC107813032, LOC107798467, LOC107814813, LOC107824754, rpl22, LOC107774466,
LOC107776529, LOC107791537, LOC107796816, LOC107760683, LOC107825231, LOC107828287, LOC107817393, LOC107784918, LOC107781829, LOC107815828, LOC107784912, LOC107808798, LOC107806289, LOC107829552, LOC107760176, LOC107784593, LOC107824209, LOC107820401, LOC107812667, LOC107806296, LOC107776938, LOC107831004, LOC107801172, LOC107818213, LOC107800754,
LOC107828188, LOC107797108, LOC107829553, LOC107780556, LOC107797700, LOC107790841, LOC107812265, LOC107801098, LOC107767302, LOC107789171, LOC107771082, LOC107792829, LOC107814205, LOC107768547, LOC107808791, LOC107759361, LOC107814121, LOC107791975, LOC107803593, LOC107765338, LOC107762482, LOC107819375, LOC107811621, LOC107770347, LOC107766191,
LOC107784073, LOC107812521, LOC107794673, LOC107804652, LOC107781660, LOC107760639, LOC107768674, LOC107768989, LOC107825068, LOC107788855, LOC107805103, LOC107776461, LOC107824225, LOC107789887, LOC107818303, LOC107767356, LOC107797488, LOC107806478, LOC107771183, LOC107802022, LOC107810575, LOC107765934, LOC107789012, LOC107761390, LOC107778746,
LOC107759914, LOC107794504, LOC107797267, LOC107768750, LOC107770927, LOC107799356, LOC107832052, LOC107760994, LOC107787424, LOC107805793, LOC107822382, LOC107796366, LOC107831296, LOC107762210, LOC107800637, LOC107803540, LOC107799049, LOC107831047, LOC107792976, LOC107798030, LOC107768506, LOC107800052, LOC107822984, LOC107767183, LOC107820721,
LOC107766932, LOC107781442, LOC107760373, LOC107765428, LOC107811333, LOC107822105, LOC107792545, LOC107766963, LOC107808418, LOC107761794, LOC107770455, LOC107775509, LOC107768529, LOC107817842, LOC107770071, LOC107825892, LOC107816567, LOC107811230, LOC107809337, LOC107782481, LOC107765074, LOC107799795, LOC107779859, LOC107778066, LOC107822059,
LOC107805465, LOC107818835, LOC107800293, LOC107817131, LOC107782020, LOC107773623, LOC107822444, LOC107801952, LOC107777997, LOC107805542, LOC107816300, LOC107820090, LOC107759067, LOC107766036, LOC107824841, LOC107823645, LOC107770476, LOC107791768, LOC107764865, LOC107774024, LOC107832402, LOC107768561, LOC107829376, LOC107820085, LOC107831493,
LOC107804988, LOC107760787, LOC107794342, LOC107800988, LOC107772885, LOC107798837, LOC107800674, LOC107787135, LOC107782263, LOC107811761, LOC107824405, LOC107774398, LOC107811903, LOC107793571, LOC107831876, LOC107769946, LOC107825002, LOC107830578, LOC107828266, LOC107811750, LOC107761628, LOC107822804, LOC107803423, LOC107765845, LOC107816442,
LOC107810986, LOC107806758, TRNAR-CCU, LOC107792493, LOC107807588, LOC107804597, LOC107793305, LOC107772459, LOC107803153, LOC107775896, LOC107798173, LOC107786353, LOC107787556, LOC107783104, LOC107785066, LOC107826682, LOC107829129, LOC107774177, LOC107825712, orf103e, LOC107783872, LOC107760434, LOC107806734, LOC107804613, LOC107783527,
LOC107795698, LOC107818281, LOC107774244, LOC107765056, LOC107766448, LOC107760869, LOC107814100, LOC107782408, LOC107791967, LOC107767684, LOC107822509, LOC107813280, LOC107822001, LOC107812259, LOC107764190, LOC107822581, LOC107801615, LOC107822977, LOC107802590, LOC107823840, TRNAG-GCC, LOC107774346, LOC107832318, LOC107784954, LOC107807944,
LOC107810901, LOC107826927, LOC107786685, LOC107806390, LOC107763841, LOC107766426, LOC107777329, LOC107822237, LOC107782225, LOC107783120, LOC107780424, LOC107791493, LOC107775114, LOC107775864, LOC107802673, LOC107830759, LOC107829054, LOC107800073, LOC107821372, LOC107784104, LOC107811005, LOC107823632, LOC107825273, LOC107799459, LOC107786424,
LOC107792323, LOC107776149, LOC107806828, LOC107762551, LOC107776640, LOC107812907, LOC107772903, LOC107766920, LOC107828006, LOC107808464, LOC107776706, LOC107801019, LOC107801282, LOC107821161, LOC107831220, LOC107765593, LOC107816901, LOC107806683, LOC107804428, LOC107792980, LOC107797946, LOC107788205, LOC107762433, LOC107825460, LOC107817685,
LOC107812784, LOC107772271, LOC107825569, LOC107762882, LOC107771065, LOC107771151, LOC107761416, LOC107796237, LOC107780876, LOC107824809, LOC107827363, LOC107768410, LOC107796394, LOC107830185, LOC107807594, LOC107797664, LOC107784669, LOC107784270, LOC107813893, LOC107818214, LOC107786684, LOC107790618, LOC107803127, LOC107797752, LOC107781558,
LOC107799923, NitaCr111, LOC107799581, LOC107785027, LOC107805993, LOC107823398, LOC107816017, LOC107822498, LOC107766893, LOC107771141, LOC107830643, LOC107801109, LOC107766219, LOC107821336, LOC107776950, LOC107829205, LOC107798808, LOC107792346, LOC107763419, LOC107815812, LOC107807758, orf162, LOC107831252, LOC107805233, LOC107802232,
LOC107811808, LOC107760454, LOC107785209, LOC107761878, LOC107762397, LOC107791952, TRNAR-ACG, LOC107796478, orf120, LOC107778106, LOC107797496, LOC107819895, LOC107769746, LOC107800870, LOC107786372, LOC107818330, LOC107810395, LOC107810892, LOC107776936, LOC107788254, LOC107784553, LOC107795748, LOC107789756, LOC107788310, LOC107812751,
LOC107810598, LOC107793300, LOC107807415, LOC107818596, LOC107822772, LOC107783914, LOC107827300, LOC107778575, LOC107774108, LOC107798183, LOC107791752, LOC107812317, LOC107797029, LOC107813920, LOC107815797, LOC107804981, LOC107805451, LOC107818721, nad5, LOC107794512, LOC107771106, LOC107796731, LOC107790271, LOC107783166, LOC107802755,
LOC107807603, LOC107787205, LOC107780619, LOC107785913, cox3, TRNAG-UCC, LOC107828845, LOC107803877, LOC107826368, LOC107813944, LOC107792755, LOC107782465, LOC107801132, LOC107821559, LOC107813931, LOC107793090, LOC107808017, LOC107801111, LOC107789257, LOC107772872, LOC107818058, LOC107781641, LOC107759873, LOC107818130, LOC107770986,
LOC107821504, LOC107774052, LOC107818450, LOC107788492, LOC107788498, LOC107768715, LOC107820065, LOC107822590, LOC107808133, LOC107820327, LOC107831509, LOC107821005, LOC107768778, LOC107812144, LOC107792938, LOC107830744, LOC107814488, LOC107784147, LOC107792387, LOC107805158, LOC107813416, LOC107787819, LOC107830095, LOC107821049, LOC107832470,
LOC107804353, LOC107785370, LOC107769220, TRNAI-AAU, LOC107830705, LOC107786073, LOC107763580, LOC107778381, LOC107769884, LOC107826735, LOC107804396, LOC107767645, LOC107781336, LOC107827695, LOC107761247, LOC107808052, LOC107766166, LOC107795889, LOC107788948, LOC107827520, LOC107789540, LOC107800140, LOC107792074, LOC107816122, LOC107816932,
LOC107821707, LOC107820595, LOC107817545, LOC107781823, LOC107798871, LOC107784095, LOC107815181, LOC107775383, LOC107790107, LOC107774581, LOC107763055, LOC107796761, LOC107778071, LOC107827646, LOC107794564, LOC107776786, LOC107793390, LOC107788817, LOC107759380, LOC107769373, LOC107808410, LOC107804216, LOC107816428, LOC107786709, LOC107803034,
LOC107767939, LOC107761123, LOC107819976, LOC107767098, LOC107777583, LOC107821165, LOC107830438, LOC107778432, LOC107790316, LOC107817177, LOC107775035, LOC107779514, LOC107776848, LOC107804693, LOC107817796, LOC107791673, LOC107820574, LOC107825383, LOC107771876, LOC107827285, LOC107786298, LOC107795450, LOC107819029, LOC107762123, LOC107791170,
LOC107827386, LOC107767045, LOC107794990, LOC107802858, LOC107802452, LOC107813337, LOC107760422, LOC107815751, LOC107822682, LOC107801293, orf120b, LOC107801189, LOC107826329, LOC107766807, LOC107800923, LOC107765830, LOC107817925, LOC107813322, LOC107784672, LOC107813761, LOC107781589, LOC107794917, LOC107776343, LOC107798947, LOC107779584,
LOC107787980, LOC107812695, LOC107824988, LOC107774827, LOC107776495, TRNAH-GUG, LOC107775639, LOC107775844, LOC107779085, LOC107828641, LOC107766372, LOC107786115, LOC107812717, LOC107790521, LOC107763997, LOC107786700, LOC107775951, LOC107824192, LOC107832133, LOC107803284, LOC107769136, LOC107786647, LOC107824614, LOC107771214, LOC107783531,
LOC107789317, LOC107770704, LOC107785541, LOC107770380, LOC107784830, LOC107803812, LOC107792731, LOC107761367, LOC107768587, LOC107790807, LOC107763196, LOC107815825, LOC107797141, LOC107794623, LOC107759712, LOC107768646, LOC107809139, LOC107765283, LOC107799593, LOC107775924, LOC107819795, LOC107779601, LOC107820194, LOC107829008, LOC107825698,
TRNAV-AAC, LOC107816065, LOC107767809, LOC107793736, LOC107801235, LOC107830694, LOC107798160, LOC107815982, LOC107779384, LOC107793526, LOC107802358, LOC107786704, LOC107779902, LOC107785502, LOC107764281, LOC107791838, LOC107761775, LOC107766353, LOC107798294, LOC107828116, LOC107763011, LOC107792784, LOC107809988, LOC107810265, LOC107771664,
LOC107770656, LOC107765896, LOC107792968, LOC107794935, LOC107771253, LOC107763459, LOC107826099, LOC107764887, LOC107783776, LOC107775246, LOC107776477, LOC107766193, LOC107789275, LOC107768552, LOC107761092, LOC107817683, LOC107810463, LOC107811101, LOC107817433, LOC107828037, LOC107790083, LOC107809987, LOC107829542, LOC107789169, LOC107762292,
LOC107798643, LOC107829857, LOC107800128, LOC107820500, LOC107768137, LOC107773674, LOC107788692, LOC107819226, LOC107773643, LOC107785916, trnG(gcc), LOC107814614, LOC107804391, LOC107794574, LOC107800224, LOC107800406, LOC107795081, LOC107762155, LOC107791623, LOC107783027, LOC107795673, NitaCr106, LOC107828573, LOC107790857, LOC107813723,
LOC107813840, LOC107769795, LOC107815787, LOC107811958, LOC107760648, LOC107781115, LOC107787531, LOC107784254, LOC107760078, LOC107761733, LOC107773555, LOC107817404, LOC107793306, LOC107828606, LOC107831913, LOC107807993, LOC107776628, LOC107779011, LOC107782274, LOC107805061, LOC107780261, LOC107799909, LOC107770797, LOC107820709, LOC107822255,
LOC107769486, LOC107789086, LOC107787724, LOC107771661, LOC107781166, LOC107820572, LOC107782370, LOC107785180, LOC107831194, LOC107778305, LOC107761136, LOC107831569, LOC107772508, LOC107829197, LOC107771911, LOC107792009, LOC107794596, LOC107771002, LOC107758909, LOC107830540, LOC107768407, LOC107784078, LOC107810092, LOC107816865, LOC107815916,
LOC107819845, LOC107831716, LOC107803291, LOC107794618, LOC107793313, LOC107824714, LOC107802329, LOC107829089, LOC107771778, LOC107774281, LOC107810867, LOC107759275, LOC107791525, LOC107776766, LOC107768602, LOC107823529, LOC107826667, LOC107769513, LOC107764579, LOC107763877, LOC107770334, LOC107762875, LOC107789411, orf119c, LOC107812797,
LOC107799773, LOC107764297, LOC107775570, LOC107829554, LOC107831109, LOC107789214, LOC107823807, LOC107825539, LOC107763489, LOC107785269, LOC107785896, LOC107804979, LOC107814231, LOC107817405, LOC107782133, LOC107813958, LOC107826517, LOC107826832, LOC107778111, LOC107826318, LOC107800839, LOC107785182, LOC107793198, LOC107773952, LOC107775263,
LOC107768264, LOC107812283, LOC107821515, LOC107814054, LOC107806063, LOC107828417, LOC107828915, LOC107809323, LOC107776886, LOC107788317, LOC107789870, LOC107771949, LOC107815437, LOC107829263, LOC107764231, LOC107781639, LOC107781830, LOC107807813, LOC107797915, LOC107774269, LOC107830275, LOC107770125, LOC107795827, LOC107810019, LOC107831091,
LOC107818335, LOC107785025, LOC107807341, LOC107816600, LOC107810875, LOC107778558, LOC107775873, LOC107782087, LOC107771476, LOC107815375, LOC107798625, LOC107791890, LOC107827036, LOC107825189, LOC107818623, LOC107776436, LOC107775343, LOC107803751, LOC107815026, LOC107790079, LOC107820209, LOC107776050, LOC107781910, LOC107820120, LOC107810390,
LOC107766165, TRNAM-CAU, LOC107785657, LOC107763584, LOC107793832, LOC107832297, LOC107830263, LOC107829335, LOC107782698, LOC107759290, LOC107777371, LOC107815502, LOC107823111, LOC107776754, LOC107824070, LOC107808414, LOC107830242, LOC107762079, LOC107798568, LOC107762877, LOC107765545, LOC107820961, LOC107771913, LOC107769896, LOC107767159,
LOC107815278, LOC107781139, LOC107782786, LOC107789772, LOC107803757, LOC107789765, rrn18, LOC107821210, LOC107771605, LOC107806330, LOC107800703, LOC107766043, LOC107792648, LOC107827782, LOC107809905, LOC107792412, LOC107814710, LOC107826264, LOC107773513, LOC107803667, LOC107815093, LOC107794447, LOC107802372, LOC107800040, LOC107774553,
LOC107813151, LOC107811531, LOC107781498, LOC107777806, LOC107815826, LOC107772982, LOC107812613, LOC107784271, LOC107774150, LOC107814891, LOC107798480, LOC107805430, LOC107781201, LOC107820615, LOC107805740, LOC107778212, LOC107791866, LOC107763959, LOC107760183, LOC107826897, LOC107797841, LOC107775664, LOC107760655, LOC107761664, LOC107784675,
LOC107772622, LOC107760278, LOC107772667, LOC107764091, LOC107822313, LOC107774857, LOC107820288, LOC107789623, LOC107806189, LOC107813791, LOC107771084, LOC107827624, LOC107809000, LOC107789665, LOC107759953, LOC107821304, LOC107775494, LOC107763228, LOC107770548, LOC107825993, LOC107765109, LOC107811130, LOC107796694, LOC107783471, LOC107826918,
LOC107832143, LOC107819402, LOC107819611, LOC107771800, LOC107815316, LOC107821000, LOC107806886, TRNAS-AGA, LOC107804852, LOC107778582, LOC107780197, LOC107767111, LOC107765761, LOC107778818, LOC107821450, LOC107766179, LOC107831988, LOC107818911, LOC107829563, LOC107809952, LOC107827378, LOC107824511, LOC107814415, LOC107788405, LOC107772037,
orf274, LOC107812327, LOC107830834, LOC107832742, LOC107804717, LOC107811001, LOC107828505, LOC107768888, LOC107766563, LOC107809969, LOC107820889, LOC107815735, LOC107792215, LOC107807759, LOC107806344, LOC107767561, LOC107792837, LOC107803874, LOC107809217, LOC107794391, LOC107796621, LOC107773547, LOC107778040, LOC107799226, LOC107789797,
LOC107768861, LOC107772468, LOC107785914, LOC107764802, LOC107811537, LOC107764588, LOC107813406, LOC107770760, LOC107813241, LOC107823259, LOC107822994, LOC107766939, LOC107774375, LOC107769860, LOC107781424, LOC107773102, LOC107799469, LOC107784602, LOC107811812, LOC107771972, LOC107776722, LOC107812431, LOC107782741, LOC107772556, LOC107810190,
LOC107789511, LOC107767402, LOC107808667, LOC107768495, LOC107774010, LOC107810371, LOC107766913, LOC107769498, LOC107814734, LOC107805907, LOC107791521, LOC107808398, LOC107821668, LOC107816656, LOC107771981, LOC107804912, LOC107823874, LOC107776217, LOC107810182, LOC107774647, LOC107791363, LOC107761170, TRNAA-UGC, LOC107789567, LOC107801787,
LOC107767331, LOC107771785, LOC107830761, LOC107792899, LOC107820987, LOC107777451, LOC107793084, LOC107827529, LOC107806965, LOC107829601, LOC107832634, LOC107760442, LOC107766203, LOC107759358, LOC107824810, LOC107826202, LOC107821892, LOC107818711, LOC107774206, LOC107809098, LOC107762233, LOC107808550, LOC107813855, LOC107818113, LOC107793064,
LOC107831855, LOC107819669, LOC107808971, LOC107769658, LOC107796746, LOC107832219, LOC107808813, LOC107778635, LOC107782152, LOC107778318, LOC107784260, LOC107775149, LOC107776630, LOC107760565, LOC107789738, LOC107805253, LOC107789291, LOC107793836, LOC107763113, LOC107823714, LOC107814923, LOC107831521, LOC107775768, orf239, LOC107809863,
LOC107818807, LOC107760359, LOC107797693, LOC107767501, LOC107813301, LOC107788057, LOC107763513, LOC107806919, LOC107801140, LOC107781750, LOC107799392, LOC107761438, LOC107821507, LOC107807170, LOC107782762, TRNAD-GUC, LOC107824348, LOC107792814, LOC107767938, LOC107811691, LOC107774716, LOC107761397, LOC107807893, LOC107762062, LOC107820310,
LOC107823150, LOC107785539, LOC107821555, LOC107789133, LOC107784154, LOC107797028, LOC107759328, LOC107815704, LOC107806864, LOC107777500, LOC107800386, LOC107765897, LOC107821590, LOC107798117
